Organism: Nannochloropsis salina CCMP1776. Proteins placed by automatic annotation (unreviewed entries).

Sub-pathway: protoheme from protoporphyrin-IX
Step 1 of 1: protoporphyrin ferrochelatase (EC 4.98.1.1). Genes: NSK_006926 (A0A4D9CVX5)
  heme b + 2 H(+) = protoporphyrin IX + Fe(2+) [RHEA:22584]

Pathway: protoheme biosynthesis (porphyrin-containing compound metabolism) in Nannochloropsis salina CCMP1776.
